Pathway: Epstein-Barr virus infection - Equus caballus (horse)
KEGG pathway ecb05169
Organism: Equus caballus (horse) (Eukaryotes > Animals > Mammals > Perissodactyla)
The steps and any description are KEGG's general ones. This genome's genes are matched to them by orthology.
Class: Human Diseases > Infectious disease: viral

Epstein-Barr virus (EBV) is a gamma-herpes virus that widely infects human populations predominantly at an early age but remains mostly asymptomatic. EBV has been linked to a wide spectrum of human malignancies, including nasopharyngeal carcinoma and other hematologic cancers, like Hodgkin's lymphoma, Burkitt's lymphoma (BL), B-cell immunoblastic lymphoma in HIV patients, and posttransplant-associated lymphoproliferative diseases.  EBV has the unique ability to establish life-long latent infection in primary human B lymphocytes. During latent infection, EBV expresses a small subset of genes, including 6 nuclear antigens (EBNA-1, -2, -3A, -3B, -3C, and -LP), 3 latent membrane proteins (LMP-1, -2A, and -2B), 2 small noncoding RNAs (EBER-1 and 2). On the basis of these latent gene expression, three different latency patterns associated with the types of cancers are recognized.

## Interactions and regulation (reference wiring, genes placed by orthology)
- Key: -> activation, -| inhibition, => induced expression, =| repressed expression, --- binding, -+- dissociation, ..> indirect effect, -/- lost interaction, ... state change.
- TLR2 -> MYD88
- MYD88 -> IRAK4/IRAK1
- IRAK4/IRAK1 -> TAB1/TAB2
- NFKB1/RELA -+- NFKBIB/NFKBIA/NFKBIE
- NFKB1/RELA => TNF; IL6
- FAS -> FADD
- FADD -> CASP8
- CASP8 -> CASP3; BID
- BID -> BAX/BAK1
- BAX/BAK1 -> CYCS/CYCT (indirect effect)
- CYCS/CYCT -> APAF1
- APAF1 -> CASP9
- CASP9 -> CASP3
- EIF2AK2 -> FADD
- RIGI -> MAVS
- MAVS -> the complex of TRAF6 + MAP3K7 + TAB1/TAB2; TRAF3
- the complex of TRAF6 + MAP3K7 + TAB1/TAB2 -> CHUK/IKBKB/IKBKG (phosphorylation)
- CHUK/IKBKB/IKBKG phosphorylates NFKBIB/NFKBIA/NFKBIE
- TRAF3 -> the complex of TBK1 + IKBKE
- the complex of TBK1 + IKBKE -> IRF7; IRF3 (phosphorylation)
- IRF3 => IFNA1 group (IFNA1, IFND1, IFND2, IFN-ALPHA2, LOC100052921, LOC100053110, LOC100053210, LOC100064468, LOC100064551, LOC100064612, LOC100629885, LOC100629951); IFNB1/LOC100052658/LOC100147174
- IRF7 => IFNA1 group; IFNB1/LOC100052658/LOC100147174
- IFND1 group (IFNA1, IFND1, IFND2, IFNB1, IFN-ALPHA2, LOC100052921, LOC100053110, LOC100053210, LOC100064468, LOC100064551, LOC100064612, LOC100629885, LOC100629951, LOC100052658, LOC100147174) -> IFNAR1/IFNAR2
- IFNAR1/IFNAR2 -> JAK1; TYK2
- JAK1 -> the complex of STAT1 + STAT2 + IRF9
- the complex of STAT1 + STAT2 + IRF9 => EIF2AK2; OAS1/OAS3/OAS2; IRF7; CXCL10; ISG15
- TYK2 -> the complex of STAT1 + STAT2 + IRF9
- the complex of TAP1/TAP2 + TAPBP --- the complex of PDIA3 + CALR4/CALR
- the complex of PDIA3 + CALR4/CALR --- EQMHCB2 group (EQMHCB2, EQMHCC1, MHCB3, EQMCE1, MHCX1, 100049798 [MHC1], 100050473 [MHC1], 100050706 [MHC1], 100051657 [MHC1], 100053918 [MHC1], 100054114 [MHC1], 100054397 [MHC1], 100054448 [MHC1], 100056062 [MHC1], 100056099 [MHC1], 100056182 [MHC1], 100056231 [MHC1], 100056309 [MHC1], 100057920 [MHC1], 100059994 [MHC1], 100060096 [MHC1])
- EQMHCB2 group --- B2M
- the complex of SIN3A + SAP30/SAP30L + CIRSR + NCOR2 + HDAC1/HDAC2 -| RBPJ/RBPJL
- RBPJ/RBPJL => 100057298 [CR2]; HES1; FCER2; RUNX3; MYC
- USP7 -> TP53
- TP53 => CDKN1A; GADD45G/GADD45B/GADD45A; BAX; BAK1; DDB2; POLK
- TRAF3/TRAF5 -> PIK3CD group (PIK3CD, PIK3CB, PIK3CA, PIK3R1, PIK3R3, PIK3R2); MAP3K14 (indirect effect)
- MAP3K14 -> CHUK (phosphorylation)
- CHUK -> RELB/NFKB2 (phosphorylation)
- RELB/NFKB2 => FCER2; ENTPD8/ENTPD3/ENTPD1; CD40; CD44; ITGAL; CD58; ICAM1; VIM; TNFAIP3; BCL2
- PIK3CD group -> Phosphatidylinositol-3,4,5-trisphosphate
- Phosphatidylinositol-3,4,5-trisphosphate -> AKT3/AKT1/AKT2
- NFKB1/RELA => FCER2; ENTPD8/ENTPD3/ENTPD1; CD40; CD44; ITGAL; CD58; ICAM1; VIM; TNFAIP3; BCL2
- MDM2 -| TP53 (ubiquitination)
- TRADD -> MAP3K14 (indirect effect)
- TRADD -> the complex of TRAF6 + TAB1/TAB2 + MAP3K7; the complex of TRAF2 + RIPK1
- the complex of TRAF2 + RIPK1 -> MAP2K3/MAP2K6
- MAP2K3/MAP2K6 -> MAPK12 group (MAPK12, MAPK11, MAPK14, MAPK13) (phosphorylation)
- MAPK12 group -> JUN (phosphorylation)
- JUN => FCER2; ENTPD8/ENTPD3/ENTPD1; CD40; CD44; ITGAL; CD58; ICAM1; VIM; TNFAIP3; BCL2
- MAP3K7 -> CHUK/IKBKB/IKBKG; MAP2K4/MAP2K7 (phosphorylation)
- MAP2K4/MAP2K7 -> MAPK8/MAPK10/MAPK9 (phosphorylation)
- MAPK8/MAPK10/MAPK9 -> JUN (phosphorylation)
- NEDD4 -| LYN; SYK (ubiquitination)
- SYK -> PIK3CD group
- PIK3CD group -> RAC1
- LYN -> PIK3CD group
- JAK3 -> the complex of STAT1 + STAT3
- SKP2 -| CDKN1B (ubiquitination)
- CDKN1B -| the complex of CDK4/CDK6 + CCND1/CCND2/CCND3; the complex of CDK2 + CCNA2 group (CCNA2, CCNA1, CCNE1, CCNE2)
- the complex of CDK2 + CCNA2 group phosphorylates RB1
- RB1 -+- E2F1/E2F2/E2F3
- the complex of CDK4/CDK6 + CCND1/CCND2/CCND3 phosphorylates RB1
- CDKN1A -| the complex of CDK4/CDK6 + CCND1/CCND2/CCND3; the complex of CDK2 + CCNA2 group
- SKP2 -> RB1 (ubiquitination)
- 100146643 [IGH] -> LYN; SYK
- SYK -> the complex of BTK + BLNK
- SYK -> SYK (indirect effect)
- the complex of BTK + BLNK -> PLCG2
- PLCG2 -> D-myo-Inositol 1,4,5-trisphosphate
- LYN -> the complex of BTK + BLNK
- LYN -> LYN (indirect effect)

## Genes
- PIK3CD (100051623): phosphatidylinositol 4,5-bisphosphate 3-kinase catalytic subunit delta isoform isoform X1 [K00922; EC 2.7.1.153]
- PIK3CB (100051753): phosphatidylinositol 4,5-bisphosphate 3-kinase catalytic subunit beta isoform [K00922; EC 2.7.1.153]
- PIK3CA (100058141): phosphatidylinositol 4,5-bisphosphate 3-kinase catalytic subunit alpha isoform isoform X1 [K00922; EC 2.7.1.153]
- ENTPD8 (100058558): ectonucleoside triphosphate diphosphohydrolase 8 isoform X5 [K01510; EC 3.6.1.5]
- ENTPD3 (100068004): ectonucleoside triphosphate diphosphohydrolase 3 isoform X2 [K01510; EC 3.6.1.5]
- ENTPD1 (100070956): ectonucleoside triphosphate diphosphohydrolase 1 isoform X1 [K01510; EC 3.6.1.5]
- APAF1 (100052552): apoptotic protease-activating factor 1 [K02084]
- CDK4 (100051005): cyclin-dependent kinase 4 isoform X2 [K02089; EC 2.7.11.22]
- CDK6 (100061625): cyclin-dependent kinase 6 isoform X1 [K02091; EC 2.7.11.22]
- BAX (100054674): apoptosis regulator BAX isoform X1 [K02159]
- BCL2 (100050934): apoptosis regulator Bcl-2 isoform X1 [K02161]
- CASP3 (100034083): caspase-3 [K02187; EC 3.4.22.56]
- CDK2 (100051790): cyclin-dependent kinase 2 isoform X2 [K02206; EC 2.7.11.22]
- FADD (100061802): FAS-associated death domain protein [K02373]
- NFKB1 (100067894): nuclear factor NF-kappa-B p105 subunit isoform X4 [K02580]
- NFKBIB (100064368): NF-kappa-B inhibitor beta isoform X1 [K02581]
- PIK3R1 (100050227): phosphatidylinositol 3-kinase regulatory subunit alpha isoform X3 [K02649]
- PIK3R3 (100052122): phosphatidylinositol 3-kinase regulatory subunit gamma isoform X1 [K02649]
- PIK3R2 (100146348): phosphatidylinositol 3-kinase regulatory subunit beta [K02649]
- RIPK1 (100058015): receptor-interacting serine/threonine-protein kinase 1 isoform X1 [K02861; EC 2.7.11.1]
- PSMD2 (100059081): 26S proteasome non-ATPase regulatory subunit 2 [K03028]
- PSMD4 (100216429): 26S proteasome non-ATPase regulatory subunit 4 [K03029]
- PSMD14 (100051409): 26S proteasome non-ATPase regulatory subunit 14 isoform X2 [K03030]
- PSMD8 (100064192): 26S proteasome non-ATPase regulatory subunit 8 [K03031]
- PSMD1 (100057015): 26S proteasome non-ATPase regulatory subunit 1 isoform X2 [K03032]
- PSMD3 (100147612): 26S proteasome non-ATPase regulatory subunit 3 [K03033]
- PSMD12 (100063689): 26S proteasome non-ATPase regulatory subunit 12 [K03035]
- PSMD11 (100071770): 26S proteasome non-ATPase regulatory subunit 11 [K03036]
- PSMD6 (100055920): 26S proteasome non-ATPase regulatory subunit 6 [K03037]
- PSMD7 (100067363): 26S proteasome non-ATPase regulatory subunit 7 [K03038]
- PSMD13 (100050948): 26S proteasome non-ATPase regulatory subunit 13 [K03039]
- PSMC2 (100058456): 26S proteasome regulatory subunit 7 [K03061]
- PSMC1 (100062573): 26S proteasome regulatory subunit 4 [K03062]
- PSMC4 (100064604): 26S proteasome regulatory subunit 6B [K03063]
- PSMC6 (100049903): 26S proteasome regulatory subunit 10B [K03064]
- PSMC3 (100051468): 26S proteasome regulatory subunit 6A [K03065]
- PSMC5 (100053987): 26S proteasome regulatory subunit 8 isoform X1 [K03066]
- TNF (100033834): tumor necrosis factor [K03156]
- CD40 (100034049): tumor necrosis factor receptor superfamily member 5 precursor [K03160]
- TRADD (100065824): tumor necrosis factor receptor type 1-associated DEATH domain protein isoform X1 [K03171]
- TRAF2 (100068006): TNF receptor-associated factor 2 isoform X1 [K03173; EC 2.3.2.27]
- TRAF3 (100055110): TNF receptor-associated factor 3 [K03174]
- TRAF6 (100052296): TNF receptor-associated factor 6 [K03175; EC 2.3.2.27]
- POLK (100065534): DNA polymerase kappa [K03511; EC 2.7.7.7]
- SKP2 (100053697): S-phase kinase-associated protein 2 isoform X1 [K03875]
- 100057298: complement receptor type 2 [K04012]
- MYC (100068097): myc proto-oncogene protein [K04377]
- FAS (100071639): tumor necrosis factor receptor superfamily member 6 isoform X1 [K04390]
- RAC1 (100061732): ras-related C3 botulinum toxin substrate 1 isoform X1 [K04392]
- CASP8 (100066502): caspase-8 [K04398; EC 3.4.22.61]
- CASP9 (100054331): caspase-9 [K04399; EC 3.4.22.62]
- GADD45G (100054996): growth arrest and DNA damage-inducible protein GADD45 gamma [K04402]
- GADD45B (100059768): growth arrest and DNA damage-inducible protein GADD45 beta [K04402]
- GADD45A (100630299): growth arrest and DNA damage-inducible protein GADD45 alpha [K04402]
- TAB1 (100070300): TGF-beta-activated kinase 1 and MAP3K7-binding protein 1 isoform X1 [K04403]
- TAB2 (100060433): TGF-beta-activated kinase 1 and MAP3K7-binding protein 2 isoform X1 [K04404]
- MAP3K7 (100065841): mitogen-activated protein kinase kinase kinase 7 isoform X2 [K04427; EC 2.7.11.25]
- MAP2K4 (100073094): dual specificity mitogen-activated protein kinase kinase 4 isoform X1 [K04430; EC 2.7.12.2]
- MAP2K7 (100147230): dual specificity mitogen-activated protein kinase kinase 7 isoform X1 [K04431; EC 2.7.12.2]
- MAP2K3 (100053481): dual specificity mitogen-activated protein kinase kinase 3 [K04432; EC 2.7.12.2]
- MAP2K6 (100053056): dual specificity mitogen-activated protein kinase kinase 6 isoform X1 [K04433; EC 2.7.12.2]
- MAPK8 (100051798): mitogen-activated protein kinase 8 isoform X1 [K04440; EC 2.7.11.24]
- MAPK10 (100052608): mitogen-activated protein kinase 10 isoform X1 [K04440; EC 2.7.11.24]
- MAPK9 (100057961): mitogen-activated protein kinase 9 isoform X1 [K04440; EC 2.7.11.24]
- MAPK12 (100056239): mitogen-activated protein kinase 12 [K04441; EC 2.7.11.24]
- MAPK11 (100056278): mitogen-activated protein kinase 11 isoform X1 [K04441; EC 2.7.11.24]
- MAPK14 (100063532): mitogen-activated protein kinase 14 isoform X1 [K04441; EC 2.7.11.24]
- MAPK13 (106782258): mitogen-activated protein kinase 13 [K04441; EC 2.7.11.24]
- JUN (100067469): transcription factor AP-1 [K04448]
- TP53 (100062044): cellular tumor antigen p53 [K04451]
- AKT3 (100054961): RAC-gamma serine/threonine-protein kinase isoform X1 [K04456; EC 2.7.11.1]
- AKT1 (100061130): RAC-alpha serine/threonine-protein kinase isoform X1 [K04456; EC 2.7.11.1]
- AKT2 (100064671): RAC-beta serine/threonine-protein kinase [K04456; EC 2.7.11.1]
- MAP3K14 (100050140): mitogen-activated protein kinase kinase kinase 14 [K04466; EC 2.7.11.25]
- CHUK (100070393): inhibitor of nuclear factor kappa-B kinase subunit alpha isoform X1 [K04467; EC 2.7.11.10]
- NFKB2 (100069984): nuclear factor NF-kappa-B p100 subunit isoform X1 [K04469]
- CCND1 (102149114): G1/S-specific cyclin-D1 [K04503]
- STAT3 (100034011): signal transducer and activator of transcription 3 [K04692]
- IRF9 (100051589): interferon regulatory factor 9 isoform X1 [K04693]
- BID (100054988): BH3-interacting domain death agonist [K04726]
- MYD88 (100053940): myeloid differentiation primary response protein MyD88 [K04729]
- IRAK1 (100059262): interleukin-1 receptor-associated kinase 1 isoform X1 [K04730; EC 2.7.11.1]
- IRAK4 (100054848): interleukin-1 receptor-associated kinase 4 isoform X1 [K04733; EC 2.7.11.1]
- NFKBIA (100058000): NF-kappa-B inhibitor alpha [K04734]
- RELA (100057483): transcription factor p65 [K04735]
- IFNAR1 (100063402): interferon alpha/beta receptor 1 [K05130]
- IFNAR2 (100052489): interferon alpha/beta receptor 2 isoform X1 [K05131]
- IL6 (100034196): interleukin-6 precursor [K05405]
- TBK1 (100051650): serine/threonine-protein kinase TBK1 [K05410; EC 2.7.11.10]
- IRF3 (100055868): interferon regulatory factor 3 isoform X2 [K05411]
- IFN-ALPHA2 (100052818): interferon alpha-2 precursor [K05414]
- LOC100052921 (100052921): interferon alpha-4 precursor [K05414]
- IFNA1 (100053022): interferon alpha-1 precursor [K05414]
- LOC100053110 (100053110): interferon alpha-4 [K05414]
- LOC100053210 (100053210): interferon alpha-2-like [K05414]
- LOC100064468 (100064468): interferon alpha-2-like [K05414]
- LOC100064551 (100064551): interferon alpha-2-like [K05414]
- LOC100064612 (100064612): interferon alpha-2-like [K05414]
- IFND1 (100064731): interferon delta 1 precursor [K05414]
- IFND2 (100064975): interferon-delta 2 precursor [K05414]
- LOC100629885 (100629885): interferon alpha-2-like [K05414]
- LOC100629951 (100629951): interferon alpha-1 [K05414]
- IFNB1 (100052545): interferon beta precursor [K05415]
- LOC100052658 (100052658): interferon beta-like [K05415]
- LOC100147174 (100147174): interferon beta [K05415]
- TAP1 (100060845): antigen peptide transporter 1 [K05653; EC 7.4.2.14]
- TAP2 (100052423): antigen peptide transporter 2 [K05654; EC 7.4.2.14]
- ITGAL (100065508): integrin alpha-L isoform X2 [K05718]
- LYN (100053129): tyrosine-protein kinase Lyn isoform X1 [K05854; EC 2.7.10.2]
- SYK (100063383): tyrosine-protein kinase SYK isoform X3 [K05855; EC 2.7.10.2]
- PLCG2 (100055670): 1-phosphatidylinositol 4,5-bisphosphate phosphodiesterase gamma-2 isoform X2 [K05859; EC 3.1.4.11]
- NFKBIE (100067767): LOW QUALITY PROTEIN: NF-kappa-B inhibitor epsilon [K05872]
- RBPJ (100055547): recombining binding protein suppressor of hairless [K06053]
- RBPJL (100070913): recombining binding protein suppressor of hairless-like protein [K06053]
- HES1 (100069015): transcription factor HES-1 [K06054]
- SNW1 (100059578): SNW domain-containing protein 1 [K06063]
- NCOR2 (100146720): LOW QUALITY PROTEIN: nuclear receptor corepressor 2 [K06065]
- CIRSR (100064837): CBF1 interacting corepressor [K06066]
- HDAC1 (100070281): histone deacetylase 1 [K06067; EC 3.5.1.98]
- HDAC2 (100072578): histone deacetylase 2 [K06067; EC 3.5.1.98]
- CD44 (100034221): CD44 antigen precursor [K06256]
- CD3D (100062931): T-cell surface glycoprotein CD3 delta chain [K06450]
- CD3E (100629532): T-cell surface glycoprotein CD3 epsilon chain [K06451]
- CD3G (100062960): T-cell surface glycoprotein CD3 gamma chain [K06452]
- CD247 (100051432): T-cell surface glycoprotein CD3 zeta chain isoform X1 [K06453]
- CD19 (100147468): B-lymphocyte antigen CD19 precursor [K06465]
- FCER2 (100009715): low affinity immunoglobulin epsilon Fc receptor [K06468]
- ICAM1 (100058207): intercellular adhesion molecule 1 [K06490]
- CD58 (100066062): lymphocyte function-associated antigen 3 isoform X1 [K06492]
- RB1 (100057080): retinoblastoma-associated protein isoform X1 [K06618]
- E2F3 (100052248): transcription factor E2F3 isoform X1 [K06620]
- CDKN1B (111773925): cyclin-dependent kinase inhibitor 1B [K06624]
- CDKN1A (100064022): cyclin-dependent kinase inhibitor 1 [K06625]
- CCNE1 (100053882): G1/S-specific cyclin-E1 [K06626]
- CCNE2 (100055302): G1/S-specific cyclin-E2 isoform X1 [K06626]
- CCNA2 (100072219): cyclin-A2 [K06627]
- CCNA1 (100147188): cyclin-A1 [K06627]
- MDM2 (100052084): E3 ubiquitin-protein ligase Mdm2 isoform X1 [K06643; EC 2.3.2.27]
- EQMHCB2 (100034210): MHC class I heavy chain precursor [K06751]
- EQMHCC1 (100034211): MHC class I heavy chain precursor [K06751]
- MHCB3 (100034212): MHC class I heavy chain precursor [K06751]
- 100049798: class I histocompatibility antigen, Gogo-OKO alpha chain isoform X12 [K06751]
- 100050473: class I histocompatibility antigen, Gogo-B*0103 alpha chain isoform X1 [K06751]
- EQMCE1 (100050550): MHC class I antigen 3.7 precursor [K06751]
- 100050706: saoe class I histocompatibility antigen, A alpha chain isoform X1 [K06751]
- 100051657: 7-51 putative nonclassical MHC class I antigen precursor [K06751]
- 100053918: HLA class I histocompatibility antigen, B-46 alpha chain isoform X2 [K06751]
- 100054114: HLA class I histocompatibility antigen, alpha chain G isoform X1 [K06751]
- 100054397: saoe class I histocompatibility antigen, A alpha chain [K06751]
- 100054448: HLA class I histocompatibility antigen, alpha chain G isoform X3 [K06751]
- 100056062: MHC class I antigen 9.2 precursor [K06751]
- 100056099: HLA class I histocompatibility antigen, alpha chain G isoform X1 [K06751]
- 100056182: HLA class I histocompatibility antigen, B-40 alpha chain isoform X1 [K06751]
- 100056231: saoe class I histocompatibility antigen, A alpha chain-like [K06751]
- 100056309: HLA class I histocompatibility antigen, B-15 alpha chain-like [K06751]
- MHCX1 (100056391): MHC class I antigen 3.5 precursor [K06751]
- 100057920: HLA class I histocompatibility antigen, Cw-12 alpha chain isoform X2 [K06751]
- 100059994: HLA class I histocompatibility antigen, B-15 alpha chain isoform X1 [K06751]
- 100060096: H-2 class I histocompatibility antigen, Q9 alpha chain-like [K06751]
- DRA (100051944): MHC class II DR alpha chain precursor [K06752]
- DRB (100052006): MHC class II DR-beta chain precursor [K06752]
- DQA (100052063): MHC class II DQ-alpha chain [K06752]
- DQA (100052125): MHC class II DQ-alpha chain precursor [K06752]
- DQB (100052184): MHC class II DQ-beta chain precursor [K06752]
- DQA (100052249): MHC class II DQ-alpha precursor [K06752]
- DRB (100052310): MHC class II DR-beta chain precursor [K06752]
- DRB (100052364): MHC class II DR-beta chain precursor [K06752]
- DQB (100060320): MHC class II DQ-beta chain precursor [K06752]
- 100060531: HLA class II histocompatibility antigen, DQ beta 2 chain isoform X1 [K06752]
- 100060697: DLA class II histocompatibility antigen, DR-1 beta chain-like [K06752]
- 100060770: HLA class II histocompatibility antigen, DO beta chain isoform X1 [K06752]
- 100060996: HLA class II histocompatibility antigen, DM beta chain isoform X1 [K06752]
- 100061035: HLA class II histocompatibility antigen, DM alpha chain-like precursor [K06752]
- 100061127: HLA class II histocompatibility antigen, DO alpha chain [K06752]
- 111767457: DLA class II histocompatibility antigen, DR-1 beta chain-like [K06752]
- 100146643: immunoglobulin epsilon heavy chain [K06856]
- IKBKB (100050167): inhibitor of nuclear factor kappa-B kinase subunit beta isoform X1 [K07209; EC 2.7.11.10]
- IKBKG (100058432): NF-kappa-B essential modulator [K07210]
- IKBKE (100055384): inhibitor of nuclear factor kappa-B kinase subunit epsilon isoform X4 [K07211; EC 2.7.11.10]
- BTK (100057626): tyrosine-protein kinase BTK isoform X2 [K07370; EC 2.7.10.2]
- BLNK (100070841): B-cell linker protein [K07371]
- VIM (100056088): vimentin [K07606]
- B2M (100034203): beta-2-microglobulin precursor [K08055]
- PDIA3 (100056198): protein disulfide-isomerase A3 [K08056; EC 5.3.4.1]
- CALR4 (100062428): calreticulin [K08057]
- CALR (100064107): calreticulin [K08057]
- TAPBP (100061515): tapasin [K08058]
- CYCS (100053958): cytochrome c [K08738]
- CYCT (111768755): cytochrome c [K08738]
- RELB (100070664): transcription factor RelB [K09253]
- RUNX3 (100071400): runt-related transcription factor 3 [K09279]
- E2F2 (100057866): transcription factor E2F2 isoform X2 [K09389]
- IRF7 (100055087): interferon regulatory factor 7 isoform X6 [K09447]
- TRAF5 (100055119): TNF receptor-associated factor 5 [K09849]
- DDB2 (100051180): DNA damage-binding protein 2 isoform X1 [K10140]
- CCND2 (100051150): G1/S-specific cyclin-D2 [K10151]
- CCND3 (100066590): G1/S-specific cyclin-D3 isoform X3 [K10152]
- TLR2 (100009701): toll-like receptor 2 precursor [K10159]
- NEDD4 (100054735): E3 ubiquitin-protein ligase NEDD4 isoform X2 [K10591; EC 2.3.2.26]
- 111772100: T cell receptor alpha chain V region [K10784]
- 106783094: T-cell receptor beta chain V region [K10785]
- SEM1 (102150324): LOW QUALITY PROTEIN: 26S proteasome complex subunit SEM1 [K10881]
- JAK1 (100054008): tyrosine-protein kinase JAK1 isoform X1 [K11217; EC 2.7.10.2]
- JAK3 (100147451): tyrosine-protein kinase JAK3 isoform X1 [K11218; EC 2.7.10.2]
- TYK2 (100146182): non-receptor tyrosine-protein kinase TYK2 [K11219; EC 2.7.10.2]
- STAT1 (100069633): signal transducer and activator of transcription 1-alpha/beta [K11220]
- STAT2 (100052513): signal transducer and activator of transcription 2 [K11221]
- SIN3A (100051174): paired amphipathic helix protein Sin3a [K11644]
- USP7 (100057484): ubiquitin carboxyl-terminal hydrolase 7 isoform X1 [K11838; EC 3.4.19.12]
- TNFAIP3 (100073197): tumor necrosis factor alpha-induced protein 3 isoform X1 [K11859; EC 3.4.19.12]
- ISG15 (100066364): ubiquitin-like protein ISG15 [K12159]
- RIGI (100067920): probable ATP-dependent RNA helicase DDX58 isoform X1 [K12646; EC 5.6.2.6]
- MAVS (100066212): mitochondrial antiviral-signaling protein isoform X2 [K12648]
- CXCL10 (100050993): C-X-C motif chemokine 10 precursor [K12671]
- BAK1 (100061755): bcl-2 homologous antagonist/killer [K14021]
- OAS1 (100034147): 2'-5'-oligoadenylate synthase 1 [K14216; EC 2.7.7.84]
- OAS3 (791225): 2'-5'-oligoadenylate synthase 3 [K14216; EC 2.7.7.84]
- OAS2 (791250): 2'-5'-oligoadenylate synthase 2 [K14216; EC 2.7.7.84]
- EIF2AK2 (100147679): interferon-induced, double-stranded RNA-activated protein kinase [K16195; EC 2.7.11.1]
- BCL2L11 (100064312): bcl-2-like protein 11 isoform X6 [K16341]
- E2F1 (100069192): transcription factor E2F1 [K17454]
- SAP30 (100629571): histone deacetylase complex subunit SAP30 isoform X1 [K19202]
- SAP30L (100630302): histone deacetylase complex subunit SAP30L [K19202]
- TAPBPL (100059686): tapasin-related protein [K28445]
